Peptidoglycan biosynthesis in Porphyromonas endodontalis ATCC 35406

Class: Cell wall biogenesis. Proteins placed by automatic annotation (unreviewed entries).

Member: D-alanine--D-alanine ligase (EC 6.3.2.4). Genes: ddl (POREN0001_1992, C3JCA1)
  2 D-alanine + ATP = D-alanyl-D-alanine + ADP + phosphate + H(+) [RHEA:11224]
Member: UDP-N-acetylmuramate dehydrogenase (EC 1.3.1.98). Genes: murB (POREN0001_0136, C3JBZ8)
  UDP-N-acetyl-alpha-D-muramate + NADP(+) = UDP-N-acetyl-3-O-(1-carboxyvinyl)-alpha-D-glucosamine + NADPH + H(+) [RHEA:12248]
Member: glutamate racemase (EC 5.1.1.3). Genes: murI (POREN0001_0680, C3JCZ3)
  L-glutamate = D-glutamate [RHEA:12813]
Member: UDP-N-acetylmuramoyl-L-alanine--D-glutamate ligase (EC 6.3.2.9). Genes: murD (POREN0001_1670, C3JBD6)
  UDP-N-acetyl-alpha-D-muramoyl-L-alanine + D-glutamate + ATP = UDP-N-acetyl-alpha-D-muramoyl-L-alanyl-D-glutamate + ADP + phosphate + H(+) [RHEA:16429]
Member: UDP-N-acetylglucosamine 1-carboxyvinyltransferase (EC 2.5.1.7). Genes: murA (POREN0001_2016, C3JCC5)
  phosphoenolpyruvate + UDP-N-acetyl-alpha-D-glucosamine = UDP-N-acetyl-3-O-(1-carboxyvinyl)-alpha-D-glucosamine + phosphate [RHEA:18681]
Member: UDP-N-acetylmuramate--L-alanine ligase (EC 6.3.2.8). Genes: murC (POREN0001_1667, C3JBD3)
  UDP-N-acetyl-alpha-D-muramate + L-alanine + ATP = UDP-N-acetyl-alpha-D-muramoyl-L-alanine + ADP + phosphate + H(+) [RHEA:23372]
Member: UDP-N-acetylmuramoyl-L-alanyl-D-glutamate--2,6-diaminopimelate ligase (EC 6.3.2.13). Genes: murE (POREN0001_0268, C3JAN1)
  UDP-N-acetyl-alpha-D-muramoyl-L-alanyl-D-glutamate + meso-2,6-diaminopimelate + ATP = UDP-N-acetyl-alpha-D-muramoyl-L-alanyl-gamma-D-glutamyl-meso-2,6-diaminopimelate + ADP + phosphate + H(+) [RHEA:23676]
Member: UDP-N-acetylmuramoyl-tripeptide--D-alanyl-D-alanine ligase (EC 6.3.2.10). Genes: murF (POREN0001_0551, C3J8N2)
  D-alanyl-D-alanine + UDP-N-acetyl-alpha-D-muramoyl-L-alanyl-gamma-D-glutamyl-meso-2,6-diaminopimelate + ATP = UDP-N-acetyl-alpha-D-muramoyl-L-alanyl-gamma-D-glutamyl-meso-2,6-diaminopimeloyl-D-alanyl-D-alanine + ADP + phosphate + H(+) [RHEA:28374]
Member: phospho-N-acetylmuramoyl-pentapeptide-transferase (EC 2.7.8.13). Genes: mraY (POREN0001_0267, C3JAN0)
  UDP-N-acetyl-alpha-D-muramoyl-L-alanyl-gamma-D-glutamyl-meso-2,6-diaminopimeloyl-D-alanyl-D-alanine + di-trans,octa-cis-undecaprenyl phosphate = di-trans,octa-cis-undecaprenyl diphospho-N-acetyl-alpha-D-muramoyl-L-alanyl-D-glutamyl-meso-2,6-diaminopimeloyl-D-alanyl-D-alanine + UMP [RHEA:28386]
Member: undecaprenyldiphospho-muramoylpentapeptide beta-N-acetylglucosaminyltransferase (EC 2.4.1.227). Genes: murG (POREN0001_1668, C3JBD4)
  di-trans,octa-cis-undecaprenyl diphospho-N-acetyl-alpha-D-muramoyl-L-alanyl-D-glutamyl-meso-2,6-diaminopimeloyl-D-alanyl-D-alanine + UDP-N-acetyl-alpha-D-glucosamine = di-trans,octa-cis-undecaprenyl diphospho-[N-acetyl-alpha-D-glucosaminyl-(1->4)]-N-acetyl-alpha-D-muramoyl-L-alanyl-D-glutamyl-meso-2,6-diaminopimeloyl-D-alanyl-D-alanine + UDP + H(+) [RHEA:31227]
Other members. Genes: POREN0001_1490 (C3JB48)
